Phospholipid metabolism in Crypturellus soui

Class: Lipid metabolism. Proteins placed by automatic annotation (unreviewed entries).

Member: phosphatidate phosphatase (EC 3.1.3.4); diacylglycerol diphosphate phosphatase (EC 3.6.1.75); 2-lysophosphatidate phosphatase (EC 3.1.3.106). Genes: Plpp1_0 (CRYSOU_R09787, A0A7K4KVM1)
  a 1,2-diacyl-sn-glycero-3-phosphate + H2O = a 1,2-diacyl-sn-glycerol + phosphate [RHEA:27429]
  (9Z)-octadecenoyl-sn-glycero-3-phosphate + H2O = (9Z-octadecenoyl)-glycerol + phosphate [RHEA:50884]
  1,2-di-(9Z-octadecenoyl)-sn-glycero-3-phosphate + H2O = 1,2-di-(9Z-octadecenoyl)-sn-glycerol + phosphate [RHEA:43244]
  an N-acylsphing-4-enine 1-phosphate + H2O = an N-acylsphing-4-enine + phosphate [RHEA:33743]
  N-(9Z-octadecenoyl)-ethanolamine phosphate + H2O = N-(9Z-octadecenoyl) ethanolamine + phosphate [RHEA:62160]
  a monoacyl-sn-glycero-3-phosphate + H2O = a monoacylglycerol + phosphate [RHEA:46736]
  1,2-dihexadecanoyl-sn-glycero-3-phosphate + H2O = 1,2-dihexadecanoyl-sn-glycerol + phosphate [RHEA:43236]
  sphing-4-enine 1-phosphate + H2O = sphing-4-enine + phosphate [RHEA:27518]
  N-(octanoyl)-sphing-4-enine-1-phosphate + H2O = N-octanoylsphing-4-enine + phosphate [RHEA:62040]
  a 1,2-diacyl-sn-glycerol 3-diphosphate + H2O = a 1,2-diacyl-sn-glycero-3-phosphate + phosphate + H(+) [RHEA:27449]
  1-(9Z-octadecenoyl)-sn-glycero-3-phosphate + H2O = 1-(9Z-octadecenoyl)-sn-glycerol + phosphate [RHEA:39835]
  a 1-acyl-sn-glycero-3-phosphate + H2O = a 1-acyl-sn-glycerol + phosphate [RHEA:33155]
  1-hexadecanoyl-2-(9Z-octadecenoyl)-sn-glycero-3-phosphate + H2O = 1-hexadecanoyl-2-(9Z-octadecenoyl)-sn-glycerol + phosphate [RHEA:41255]
Other members. Genes: Lpcat1 (CRYSOU_R02841, A0A7K4K9J5), Plpp4_0 (CRYSOU_R05534, A0A7K4KCK8), Plpp4_1 (CRYSOU_R08776, A0A7K4KX08), Plpp1_1 (CRYSOU_R08892, A0A7K4KYR3)
